# Coenzyme metabolism > iron-sulfur cluster assembly machinery > plastidial SUF system

Organism: Lotus japonicus
Source: MapMan bin assignment (PLAZA 5.0)

Coenzyme metabolism > iron-sulfur cluster assembly machinery > plastidial SUF system > assembly phase (6):
Lj2g0019507, Lj3g0013242, Lj4g0006181, Lj4g0018547, Lj5g0005763, Lj6g0008086

Coenzyme metabolism > iron-sulfur cluster assembly machinery > plastidial SUF system > transfer phase (8):
- Lj2g0016022
- Lj4g0002387
- Lj4g0006915
- Lj1g0022661
- Lj6g0014097
- Lj6g0011770
- Lj4g0027809
- Lj6g0024347

Identifier: 7.11.1
Parent bin: Coenzyme metabolism > iron-sulfur cluster assembly machinery
Child terms with annotated genes: Coenzyme metabolism > iron-sulfur cluster assembly machinery > plastidial SUF system > assembly phase (6); Coenzyme metabolism > iron-sulfur cluster assembly machinery > plastidial SUF system > transfer phase (8)
